Organism: Manihot esculenta. Proteins placed by automatic annotation (unreviewed entries).

Member: 3-demethylubiquinol 3-O-methyltransferase (EC 2.1.1.64); polyprenyldihydroxybenzoate methyltransferase (EC 2.1.1.114). Genes: MANES_17G028601v8 (A0A2C9U5E2), COQ3 (MANES_12G048800v8, A0A2C9UTN5)
  a 3-demethylubiquinol + S-adenosyl-L-methionine = a ubiquinol + S-adenosyl-L-homocysteine + H(+) [RHEA:44380]
  a 3-demethylubiquinone + S-adenosyl-L-methionine = a ubiquinone + S-adenosyl-L-homocysteine [RHEA:81215]
  a 3,4-dihydroxy-5-(all-trans-polyprenyl)benzoate + S-adenosyl-L-methionine = a 4-hydroxy-3-methoxy-5-(all-trans-polyprenyl)benzoate + S-adenosyl-L-homocysteine + H(+) [RHEA:44452]
Member: 4-hydroxybenzoate polyprenyltransferase (EC 2.5.1.39). Genes: MANES_01G040712v8 (A0A2C9WHP2)
  an all-trans-polyprenyl diphosphate + 4-hydroxybenzoate = a 4-hydroxy-3-(all-trans-polyprenyl)benzoate + diphosphate [RHEA:44504]
Member: 4-hydroxy-3-methoxy-5-polyprenylbenzoate decarboxylase (EC 4.1.1.130). Genes: MANES_05G109300v8 (A0A2C9VV40)
  a 4-hydroxy-3-methoxy-5-(all-trans-polyprenyl)benzoate + H(+) = a 2-methoxy-6-(all-trans-polyprenyl)phenol + CO2 [RHEA:81179]
Member: 4-hydroxy-3-polyprenylbenzoate 5-hydroxylase (EC 1.14.15.45); 2-methoxy-6-polyprenylphenol 4-hydroxylase (EC 1.14.15.46). Genes: COQ6 (MANES_03G149700v8, A0A2C9W942)
  a 4-hydroxy-3-(all-trans-polyprenyl)benzoate + 2 reduced [2Fe-2S]-[ferredoxin] + O2 + 2 H(+) = a 3,4-dihydroxy-5-(all-trans-polyprenyl)benzoate + 2 oxidized [2Fe-2S]-[ferredoxin] + H2O [RHEA:81195]
  a 2-methoxy-6-(all-trans-polyprenyl)phenol + 2 reduced [2Fe-2S]-[ferredoxin] + O2 + 2 H(+) = a 2-methoxy-6-(all-trans-polyprenyl)benzene-1,4-diol + 2 oxidized [2Fe-2S]-[ferredoxin] + H2O [RHEA:81183]
Other members. Genes: MANES_03G042000v8 (A0A2C9W6L5)

Pathway: ubiquinone biosynthesis (cofactor biosynthesis) in Manihot esculenta.
